ADP-L-glycero-beta-D-manno-heptose biosynthesis in Sulfuriferula nivalis

Class: Nucleotide-sugar biosynthesis. Proteins placed by automatic annotation (unreviewed entries).

Sub-pathway: ADP-L-glycero-beta-D-manno-heptose from D-glycero-beta-D-manno-heptose 7-phosphate
Step 4 of 4: ADP-glyceromanno-heptose 6-epimerase (EC 5.1.3.20). Genes: hldD (SFSGTM_15960, A0A809S2J6)
  ADP-D-glycero-beta-D-manno-heptose = ADP-L-glycero-beta-D-manno-heptose [RHEA:17577]
